A KEGG organism pathway
Organism: Draconibacterium halophilum (Prokaryotes > Bacteria > Bacteroidota > Draconibacterium)
Projected from a reference pathway through KEGG orthologs, so not all of it need apply to this organism.
Only part of this genome's gene assignments is listed here.

[Reaction sequence 1 (genes listed for only part of it)]
(1) Sulfate <=> Adenylyl sulfate. ATP + Sulfate <=> Diphosphate + Adenylyl sulfate (R00529, EC 2.7.7.4). Catalysed by bifunctional enzyme CysN/CysC: cysN (G0Q07_16245); sulfate adenylyltransferase subunit 2: cysD (G0Q07_16240).
(2) Adenylyl sulfate => 3'-Phosphoadenylyl sulfate. ATP + Adenylyl sulfate <=> ADP + 3'-Phosphoadenylyl sulfate (R00509, EC 2.7.1.25). Catalysed by adenylylsulfate kinase: cysC (G0Q07_12675); bifunctional enzyme CysN/CysC: cysN.
(3) 3'-Phosphoadenylyl sulfate => Sulfite. Reaction R02021.
(4) Sulfite <=> Hydrogen sulfide. Hydrogen sulfide + 3 NADP+ + 3 H2O <=> Sulfite + 3 NADPH + 3 H+ (R00858, EC 1.8.1.2). Catalysed by sulfite reductase (NADPH) hemoprotein beta-component: cysI (G0Q07_06195).

[Reaction sequence 2]
(1) L-Serine => O-Acetyl-L-serine. L-Serine + Acetyl-CoA <=> O-Acetyl-L-serine + CoA (R00586, EC 2.3.1.30). Catalysed by serine O-acetyltransferase: G0Q07_12280.
(2) O-Acetyl-L-serine + Hydrogen sulfide => L-Cysteine. O-Acetyl-L-serine + Hydrogen sulfide <=> L-Cysteine + Acetate (R00897, EC 2.5.1.47). Catalysed by cysteine synthase: cysK (G0Q07_04120).

[Further reactions]
  Thiosulfate <=> Hydrogen sulfide + Sulfite. Thiosulfate + Menaquinol <=> Sulfite + Hydrogen sulfide + Menaquinone (R10149, EC 1.8.5.5). Catalysed by thiosulfate reductase / polysulfide reductase chain A: G0Q07_19410.
  L-Homoserine => O-Succinyl-L-homoserine. Succinyl-CoA + L-Homoserine <=> CoA + O-Succinyl-L-homoserine (R01777, EC 2.3.1.46). Catalysed by homoserine O-succinyltransferase/O-acetyltransferase: metA (G0Q07_11650).

Name of this pathway: Sulfur metabolism - Draconibacterium halophilum
KEGG pathway drc00920
Class: Metabolism > Energy metabolism

[Modules complete in this genome]
  Cysteine biosynthesis, serine => cysteine (M00021)
  Assimilatory sulfate reduction, sulfate => H2S (M00176)
